Prupe.6G253300 targets
Prunus persica, PlantRegMap

Method: promoter scan with the factor's binding motif, no further support

Genes with the motif in their promoter (1666):
Prupe.1G001300, Prupe.1G002100, Prupe.1G004100, Prupe.1G007700, Prupe.1G009300, Prupe.1G010500, Prupe.1G010900, Prupe.1G013000, Prupe.1G013100, Prupe.1G016100, Prupe.1G016200, Prupe.1G018300, Prupe.1G019900, Prupe.1G020600, Prupe.1G021200, Prupe.1G024200, Prupe.1G024500, Prupe.1G027300, Prupe.1G027500, Prupe.1G027700, Prupe.1G031100, Prupe.1G031300, Prupe.1G031700, Prupe.1G032300, Prupe.1G034000,
Prupe.1G034700, Prupe.1G036700, Prupe.1G038700, Prupe.1G040700, Prupe.1G041700, Prupe.1G042400, Prupe.1G042900, Prupe.1G043500, Prupe.1G045400, Prupe.1G045500, Prupe.1G046300, Prupe.1G047100, Prupe.1G049600, Prupe.1G050400, Prupe.1G052200, Prupe.1G054000, Prupe.1G054200, Prupe.1G055200, Prupe.1G057200, Prupe.1G060900, Prupe.1G062200, Prupe.1G064400, Prupe.1G064500, Prupe.1G065500, Prupe.1G065600,
Prupe.1G066900, Prupe.1G068900, Prupe.1G069700, Prupe.1G070100, Prupe.1G076400, Prupe.1G076600, Prupe.1G078000, Prupe.1G078700, Prupe.1G082400, Prupe.1G084200, Prupe.1G086200, Prupe.1G086300, Prupe.1G086800, Prupe.1G088300, Prupe.1G089800, Prupe.1G091900, Prupe.1G093000, Prupe.1G093200, Prupe.1G102900, Prupe.1G103600, Prupe.1G103900, Prupe.1G104100, Prupe.1G104400, Prupe.1G104900, Prupe.1G106700,
Prupe.1G107300, Prupe.1G108100, Prupe.1G109200, Prupe.1G110200, Prupe.1G121300, Prupe.1G121900, Prupe.1G126900, Prupe.1G132500, Prupe.1G134100, Prupe.1G135300, Prupe.1G136200, Prupe.1G138700, Prupe.1G139500, Prupe.1G140600, Prupe.1G141000, Prupe.1G142300, Prupe.1G142900, Prupe.1G143300, Prupe.1G144400, Prupe.1G145400, Prupe.1G145500, Prupe.1G145800, Prupe.1G147200, Prupe.1G148900, Prupe.1G149300,
Prupe.1G149900, Prupe.1G150000, Prupe.1G151400, Prupe.1G152000, Prupe.1G154400, Prupe.1G158800, Prupe.1G163800, Prupe.1G166300, Prupe.1G168100, Prupe.1G169900, Prupe.1G171700, Prupe.1G172800, Prupe.1G174200, Prupe.1G174800, Prupe.1G177200, Prupe.1G178500, Prupe.1G179400, Prupe.1G179500, Prupe.1G179900, Prupe.1G182100, Prupe.1G186200, Prupe.1G189300, Prupe.1G193000, Prupe.1G195300, Prupe.1G195400,
Prupe.1G197100, Prupe.1G198200, Prupe.1G199700, Prupe.1G201100, Prupe.1G201700, Prupe.1G203000, Prupe.1G204100, Prupe.1G205200, Prupe.1G206300, Prupe.1G209100, Prupe.1G209800, Prupe.1G215900, Prupe.1G217600, Prupe.1G220200, Prupe.1G221400, Prupe.1G224200, Prupe.1G227300, Prupe.1G228400, Prupe.1G228800, Prupe.1G228900, Prupe.1G229300, Prupe.1G229800, Prupe.1G230300, Prupe.1G233500, Prupe.1G235700,
Prupe.1G236100, Prupe.1G238200, Prupe.1G241700, Prupe.1G243400, Prupe.1G245500, Prupe.1G246600, Prupe.1G247700, Prupe.1G248700, Prupe.1G250300, Prupe.1G252500, Prupe.1G252800, Prupe.1G258200, Prupe.1G262800, Prupe.1G263000, Prupe.1G264200, Prupe.1G265100, Prupe.1G271400, Prupe.1G272400, Prupe.1G273400, Prupe.1G274600, Prupe.1G276500, Prupe.1G276700, Prupe.1G280400, Prupe.1G281600, Prupe.1G281900,
Prupe.1G287900, Prupe.1G289200, Prupe.1G293300, Prupe.1G293400, Prupe.1G293800, Prupe.1G296200, Prupe.1G298600, Prupe.1G308000, Prupe.1G311800, Prupe.1G312400, Prupe.1G314400, Prupe.1G314700, Prupe.1G317300, Prupe.1G319900, Prupe.1G320700, Prupe.1G322200, Prupe.1G322900, Prupe.1G323400, Prupe.1G326200, Prupe.1G329700, Prupe.1G330100, Prupe.1G330300, Prupe.1G330400, Prupe.1G331300, Prupe.1G332100,
Prupe.1G333000, Prupe.1G333900, Prupe.1G334100, Prupe.1G335400, Prupe.1G336300, Prupe.1G339600, Prupe.1G340700, Prupe.1G342900, Prupe.1G343600, Prupe.1G343900, Prupe.1G346200, Prupe.1G346600, Prupe.1G347200, Prupe.1G347400, Prupe.1G350100, Prupe.1G350600, Prupe.1G352500, Prupe.1G353700, Prupe.1G353900, Prupe.1G356400, Prupe.1G357400, Prupe.1G358400, Prupe.1G361100, Prupe.1G361900, Prupe.1G363200,
Prupe.1G365400, Prupe.1G365500, Prupe.1G369400, Prupe.1G371000, Prupe.1G372300, Prupe.1G373700, Prupe.1G374800, Prupe.1G375300, Prupe.1G375900, Prupe.1G378100, Prupe.1G378500, Prupe.1G379100, Prupe.1G380800, Prupe.1G381200, Prupe.1G382100, Prupe.1G382300, Prupe.1G383500, Prupe.1G384500, Prupe.1G384700, Prupe.1G390500, Prupe.1G390700, Prupe.1G393900, Prupe.1G394400, Prupe.1G394600, Prupe.1G395900,
Prupe.1G396800, Prupe.1G397300, Prupe.1G402200, Prupe.1G406400, Prupe.1G406500, Prupe.1G407900, Prupe.1G409700, Prupe.1G409800, Prupe.1G410300, Prupe.1G410700, Prupe.1G410900, Prupe.1G413900, Prupe.1G414800, Prupe.1G415200, Prupe.1G416000, Prupe.1G416500, Prupe.1G416800, Prupe.1G419400, Prupe.1G420100, Prupe.1G421600, Prupe.1G422900, Prupe.1G423000, Prupe.1G423100, Prupe.1G424200, Prupe.1G424300,
Prupe.1G425200, Prupe.1G426600, Prupe.1G426800, Prupe.1G427300, Prupe.1G428900, Prupe.1G429100, Prupe.1G430000, Prupe.1G431800, Prupe.1G435300, Prupe.1G438200, Prupe.1G438500, Prupe.1G438800, Prupe.1G439400, Prupe.1G440900, Prupe.1G442500, Prupe.1G442900, Prupe.1G444400, Prupe.1G445400, Prupe.1G448100, Prupe.1G448400, Prupe.1G449000, Prupe.1G452300, Prupe.1G454000, Prupe.1G454300, Prupe.1G454400,
Prupe.1G456900, Prupe.1G457500, Prupe.1G458900, Prupe.1G461000, Prupe.1G467200, Prupe.1G468800, Prupe.1G470500, Prupe.1G473300, Prupe.1G474200, Prupe.1G474400, Prupe.1G475100, Prupe.1G477100, Prupe.1G477500, Prupe.1G481900, Prupe.1G482800, Prupe.1G483300, Prupe.1G483900, Prupe.1G484400, Prupe.1G486500, Prupe.1G488300, Prupe.1G488500, Prupe.1G489800, Prupe.1G492200, Prupe.1G493400, Prupe.1G494000,
Prupe.1G494600, Prupe.1G494900, Prupe.1G496800, Prupe.1G500400, Prupe.1G500500, Prupe.1G500700, Prupe.1G501200, Prupe.1G503600, Prupe.1G504200, Prupe.1G508000, Prupe.1G509500, Prupe.1G510000, Prupe.1G512900, Prupe.1G513700, Prupe.1G516200, Prupe.1G517300, Prupe.1G519800, Prupe.1G520300, Prupe.1G526000, Prupe.1G530800, Prupe.1G531800, Prupe.1G532200, Prupe.1G532700, Prupe.1G532800, Prupe.1G533900,
Prupe.1G534100, Prupe.1G534400, Prupe.1G534500, Prupe.1G535500, Prupe.1G536600, Prupe.1G538700, Prupe.1G540000, Prupe.1G540700, Prupe.1G543400, Prupe.1G547000, Prupe.1G547500, Prupe.1G547800, Prupe.1G551700, Prupe.1G554300, Prupe.1G554400, Prupe.1G556700, Prupe.1G557800, Prupe.1G558500, Prupe.1G558700, Prupe.1G559300, Prupe.1G559600, Prupe.1G560200, Prupe.1G563000, Prupe.1G563200, Prupe.1G563800,
Prupe.1G569900, Prupe.1G570000, Prupe.1G570500, Prupe.1G570600, Prupe.1G572300, Prupe.1G572600, Prupe.1G573300, Prupe.1G574600, Prupe.1G577700, Prupe.1G579700, Prupe.1G582800, Prupe.1G582900, Prupe.1G583900, Prupe.1G584900, Prupe.1G586400, Prupe.2G003900, Prupe.2G004800, Prupe.2G007100, Prupe.2G007200, Prupe.2G007900, Prupe.2G008900, Prupe.2G009700, Prupe.2G014200, Prupe.2G016500, Prupe.2G016700,
Prupe.2G017400, Prupe.2G017800, Prupe.2G017900, Prupe.2G021200, Prupe.2G022500, Prupe.2G030000, Prupe.2G030900, Prupe.2G031100, Prupe.2G032300, Prupe.2G032500, Prupe.2G039600, Prupe.2G040500, Prupe.2G041100, Prupe.2G045200, Prupe.2G045700, Prupe.2G048800, Prupe.2G050400, Prupe.2G053800, Prupe.2G054100, Prupe.2G054400, Prupe.2G054900, Prupe.2G061200, Prupe.2G062700, Prupe.2G063400, Prupe.2G063800,
Prupe.2G064300, Prupe.2G066300, Prupe.2G067100, Prupe.2G067200, Prupe.2G067800, Prupe.2G068800, Prupe.2G069800, Prupe.2G072700, Prupe.2G072900, Prupe.2G074400, Prupe.2G075700, Prupe.2G077500, Prupe.2G079000, Prupe.2G079400, Prupe.2G079700, Prupe.2G080400, Prupe.2G081400, Prupe.2G083100, Prupe.2G083500, Prupe.2G084000, Prupe.2G085800, Prupe.2G088800, Prupe.2G090700, Prupe.2G099800, Prupe.2G099900,
Prupe.2G100200, Prupe.2G100500, Prupe.2G103400, Prupe.2G108500, Prupe.2G109000, Prupe.2G109100, Prupe.2G109400, Prupe.2G114000, Prupe.2G117000, Prupe.2G117100, Prupe.2G118700, Prupe.2G119500, Prupe.2G121800, Prupe.2G123200, Prupe.2G123300, Prupe.2G125200, Prupe.2G139900, Prupe.2G140200, Prupe.2G141400, Prupe.2G141500, Prupe.2G142200, Prupe.2G143300, Prupe.2G143700, Prupe.2G144800, Prupe.2G146400,
Prupe.2G146800, Prupe.2G148000, Prupe.2G150500, Prupe.2G151600, Prupe.2G151800, Prupe.2G153300, Prupe.2G153600, Prupe.2G154700, Prupe.2G156100, Prupe.2G157100, Prupe.2G158100, Prupe.2G161000, Prupe.2G161300, Prupe.2G162300, Prupe.2G162700, Prupe.2G163800, Prupe.2G164400, Prupe.2G164600, Prupe.2G168600, Prupe.2G171300, Prupe.2G171700, Prupe.2G171900, Prupe.2G175200, Prupe.2G176700, Prupe.2G181800,
Prupe.2G181900, Prupe.2G182100, Prupe.2G182500, Prupe.2G186500, Prupe.2G188600, Prupe.2G188900, Prupe.2G191900, Prupe.2G192600, Prupe.2G192900, Prupe.2G193000, Prupe.2G193400, Prupe.2G194100, Prupe.2G194500, Prupe.2G194800, Prupe.2G196000, Prupe.2G201100, Prupe.2G206800, Prupe.2G207600, Prupe.2G210100, Prupe.2G210700, Prupe.2G212900, Prupe.2G215600, Prupe.2G216600, Prupe.2G217800, Prupe.2G218100,
Prupe.2G218200, Prupe.2G219100, Prupe.2G220900, Prupe.2G227700, Prupe.2G228200, Prupe.2G229700, Prupe.2G230400, Prupe.2G233200, Prupe.2G234500, Prupe.2G234900, Prupe.2G236900, Prupe.2G237700, Prupe.2G240000, Prupe.2G240100, Prupe.2G240800, Prupe.2G241400, Prupe.2G241500, Prupe.2G242000, Prupe.2G242200, Prupe.2G244100, Prupe.2G244700, Prupe.2G244800, Prupe.2G245000, Prupe.2G246500, Prupe.2G247600,
Prupe.2G250300, Prupe.2G252300, Prupe.2G252400, Prupe.2G252500, Prupe.2G253800, Prupe.2G254600, Prupe.2G254900, Prupe.2G255000, Prupe.2G255100, Prupe.2G258000, Prupe.2G261200, Prupe.2G261300, Prupe.2G261800, Prupe.2G264700, Prupe.2G266500, Prupe.2G266800, Prupe.2G267900, Prupe.2G271500, Prupe.2G271900, Prupe.2G273300, Prupe.2G275900, Prupe.2G277400, Prupe.2G277800, Prupe.2G278900, Prupe.2G281200,
Prupe.2G281700, Prupe.2G285800, Prupe.2G287100, Prupe.2G288800, Prupe.2G289400, Prupe.2G291800, Prupe.2G293600, Prupe.2G297700, Prupe.2G297900, Prupe.2G298800, Prupe.2G299800, Prupe.2G300100, Prupe.2G301200, Prupe.2G301300, Prupe.2G301400, Prupe.2G305700, Prupe.2G307800, Prupe.2G308700, Prupe.2G310400, Prupe.2G311100, Prupe.2G316500, Prupe.2G318000, Prupe.2G318400, Prupe.2G320300, Prupe.2G320400,
Prupe.2G322100, Prupe.2G322200, Prupe.2G324600, Prupe.2G324700, Prupe.2G327700, Prupe.2G327900, Prupe.2G328000, Prupe.3G000300, Prupe.3G001500, Prupe.3G007100, Prupe.3G007200, Prupe.3G010300, Prupe.3G010800, Prupe.3G013800, Prupe.3G016400, Prupe.3G017200, Prupe.3G018500, Prupe.3G020100, Prupe.3G020300, Prupe.3G023400, Prupe.3G024300, Prupe.3G025300, Prupe.3G030000, Prupe.3G031400, Prupe.3G032600,
Prupe.3G033400, Prupe.3G035000, Prupe.3G041500, Prupe.3G042900, Prupe.3G043900, Prupe.3G046100, Prupe.3G049300, Prupe.3G051500, Prupe.3G052000, Prupe.3G053800, Prupe.3G061000, Prupe.3G062900, Prupe.3G064700, Prupe.3G065700, Prupe.3G065800, Prupe.3G065900, Prupe.3G067800, Prupe.3G068800, Prupe.3G068900, Prupe.3G069000, Prupe.3G069100, Prupe.3G069400, Prupe.3G070100, Prupe.3G070300, Prupe.3G071900,
Prupe.3G072500, Prupe.3G075100, Prupe.3G077600, Prupe.3G080100, Prupe.3G080500, Prupe.3G082900, Prupe.3G084200, Prupe.3G084600, Prupe.3G084800, Prupe.3G085000, Prupe.3G085900, Prupe.3G086200, Prupe.3G087400, Prupe.3G088000, Prupe.3G088100, Prupe.3G090500, Prupe.3G091700, Prupe.3G092300, Prupe.3G094200, Prupe.3G095200, Prupe.3G097100, Prupe.3G098500, Prupe.3G100000, Prupe.3G100400, Prupe.3G100700,
Prupe.3G103200, Prupe.3G105100, Prupe.3G105200, Prupe.3G107500, Prupe.3G107900, Prupe.3G108200, Prupe.3G109000, Prupe.3G109600, Prupe.3G110900, Prupe.3G111000, Prupe.3G112400, Prupe.3G117100, Prupe.3G121400, Prupe.3G121600, Prupe.3G124000, Prupe.3G129200, Prupe.3G134300, Prupe.3G137000, Prupe.3G137100, Prupe.3G138400, Prupe.3G138700, Prupe.3G143700, Prupe.3G144900, Prupe.3G148300, Prupe.3G148700,
Prupe.3G149200, Prupe.3G150500, Prupe.3G151200, Prupe.3G152000, Prupe.3G156800, Prupe.3G157100, Prupe.3G157200, Prupe.3G159500, Prupe.3G161200, Prupe.3G161300, Prupe.3G162800, Prupe.3G163400, Prupe.3G170400, Prupe.3G170500, Prupe.3G174600, Prupe.3G175900, Prupe.3G176400, Prupe.3G181100, Prupe.3G181400, Prupe.3G182100, Prupe.3G182400, Prupe.3G182900, Prupe.3G183400, Prupe.3G184300, Prupe.3G188200,
Prupe.3G190500, Prupe.3G193600, Prupe.3G195100, Prupe.3G196300, Prupe.3G196800, Prupe.3G203300, Prupe.3G203500, Prupe.3G203600, Prupe.3G203800, Prupe.3G203900, Prupe.3G204000, Prupe.3G204200, Prupe.3G204500, Prupe.3G205600, Prupe.3G206100, Prupe.3G208300, Prupe.3G208600, Prupe.3G209100, Prupe.3G210000, Prupe.3G210500, Prupe.3G215400, Prupe.3G215600, Prupe.3G217700, Prupe.3G223100, Prupe.3G224300,
Prupe.3G230300, Prupe.3G232000, Prupe.3G233500, Prupe.3G235900, Prupe.3G236100, Prupe.3G236200, Prupe.3G239500, Prupe.3G239800, Prupe.3G240600, Prupe.3G241700, Prupe.3G247400, Prupe.3G248500, Prupe.3G250500, Prupe.3G253600, Prupe.3G254300, Prupe.3G254500, Prupe.3G254900, Prupe.3G257800, Prupe.3G257900, Prupe.3G259000, Prupe.3G261600, Prupe.3G263100, Prupe.3G264000, Prupe.3G264100, Prupe.3G265000,
Prupe.3G269700, Prupe.3G270900, Prupe.3G278300, Prupe.3G282700, Prupe.3G283900, Prupe.3G284200, Prupe.3G286700, Prupe.3G290100, Prupe.3G290500, Prupe.3G292600, Prupe.3G297400, Prupe.3G301300, Prupe.3G304000, Prupe.3G305100, Prupe.3G307800, Prupe.3G309000, Prupe.3G309400, Prupe.3G314000, Prupe.3G315600, Prupe.3G315700, Prupe.4G001700, Prupe.4G003100, Prupe.4G003500, Prupe.4G004700, Prupe.4G006500,
Prupe.4G017500, Prupe.4G020000, Prupe.4G021300, Prupe.4G024000, Prupe.4G024400, Prupe.4G034200, Prupe.4G036800, Prupe.4G040000, Prupe.4G040700, Prupe.4G041200, Prupe.4G042200, Prupe.4G043600, Prupe.4G044200, Prupe.4G047900, Prupe.4G050500, Prupe.4G050700, Prupe.4G051700, Prupe.4G052000, Prupe.4G055000, Prupe.4G055500, Prupe.4G059900, Prupe.4G061400, Prupe.4G061500, Prupe.4G068100, Prupe.4G069000,
Prupe.4G069700, Prupe.4G072000, Prupe.4G073200, Prupe.4G073600, Prupe.4G078000, Prupe.4G078100, Prupe.4G078200, Prupe.4G078900, Prupe.4G079000, Prupe.4G079200, Prupe.4G081300, Prupe.4G081700, Prupe.4G082600, Prupe.4G083400, Prupe.4G089200, Prupe.4G091500, Prupe.4G098300, Prupe.4G104000, Prupe.4G105000, Prupe.4G105100, Prupe.4G106400, Prupe.4G107400, Prupe.4G108200, Prupe.4G112300, Prupe.4G113100,
Prupe.4G113800, Prupe.4G114900, Prupe.4G119500, Prupe.4G127700, Prupe.4G129900, Prupe.4G131500, Prupe.4G131600, Prupe.4G133400, Prupe.4G133500, Prupe.4G133800, Prupe.4G134400, Prupe.4G137700, Prupe.4G144100, Prupe.4G144400, Prupe.4G145600, Prupe.4G146200, Prupe.4G148900, Prupe.4G149700, Prupe.4G151700, Prupe.4G151800, Prupe.4G152300, Prupe.4G152400, Prupe.4G156300, Prupe.4G157600, Prupe.4G158400,
Prupe.4G158900, Prupe.4G160100, Prupe.4G166500, Prupe.4G166700, Prupe.4G166800, Prupe.4G171500, Prupe.4G172700, Prupe.4G177400, Prupe.4G181800, Prupe.4G182100, Prupe.4G183300, Prupe.4G185800, Prupe.4G187200, Prupe.4G188900, Prupe.4G189500, Prupe.4G189600, Prupe.4G191100, Prupe.4G192100, Prupe.4G192300, Prupe.4G199000, Prupe.4G199900, Prupe.4G200700, Prupe.4G201900, Prupe.4G203200, Prupe.4G205000,
Prupe.4G206100, Prupe.4G207900, Prupe.4G209300, Prupe.4G209900, Prupe.4G212600, Prupe.4G213000, Prupe.4G213200, Prupe.4G214500, Prupe.4G215000, Prupe.4G216400, Prupe.4G217500, Prupe.4G219700, Prupe.4G222400, Prupe.4G222600, Prupe.4G224800, Prupe.4G225000, Prupe.4G225200, Prupe.4G225400, Prupe.4G227900, Prupe.4G228600, Prupe.4G228900, Prupe.4G231700, Prupe.4G232000, Prupe.4G233700, Prupe.4G234700,
Prupe.4G235800, Prupe.4G236100, Prupe.4G239300, Prupe.4G240400, Prupe.4G241700, Prupe.4G243500, Prupe.4G244400, Prupe.4G245900, Prupe.4G247100, Prupe.4G248300, Prupe.4G250000, Prupe.4G251800, Prupe.4G253400, Prupe.4G253500, Prupe.4G253700, Prupe.4G254000, Prupe.4G254700, Prupe.4G255900, Prupe.4G257400, Prupe.4G266000, Prupe.4G267500, Prupe.4G268400, Prupe.4G274700, Prupe.4G275600, Prupe.4G277400,
Prupe.4G283200, Prupe.4G286400, Prupe.4G288700, Prupe.5G001500, Prupe.5G002400, Prupe.5G003600, Prupe.5G004200, Prupe.5G004800, Prupe.5G005600, Prupe.5G005800, Prupe.5G005900, Prupe.5G006300, Prupe.5G006600, Prupe.5G010200, Prupe.5G011100, Prupe.5G016400, Prupe.5G017700, Prupe.5G022800, Prupe.5G023400, Prupe.5G025700, Prupe.5G027100, Prupe.5G027400, Prupe.5G028300, Prupe.5G028400, Prupe.5G030600,
Prupe.5G033300, Prupe.5G033900, Prupe.5G035800, Prupe.5G039900, Prupe.5G040200, Prupe.5G041900, Prupe.5G051100, Prupe.5G051200, Prupe.5G051500, Prupe.5G054900, Prupe.5G055100, Prupe.5G055700, Prupe.5G055900, Prupe.5G056500, Prupe.5G058500, Prupe.5G059000, Prupe.5G060300, Prupe.5G060900, Prupe.5G062000, Prupe.5G064100, Prupe.5G065800, Prupe.5G068700, Prupe.5G071300, Prupe.5G072000, Prupe.5G072600,
Prupe.5G076600, Prupe.5G076700, Prupe.5G080200, Prupe.5G081100, Prupe.5G084600, Prupe.5G087300, Prupe.5G088100, Prupe.5G088300, Prupe.5G095200, Prupe.5G098700, Prupe.5G098800, Prupe.5G099800, Prupe.5G103800, Prupe.5G105000, Prupe.5G105900, Prupe.5G107400, Prupe.5G112200, Prupe.5G112700, Prupe.5G113900, Prupe.5G115100, Prupe.5G115400, Prupe.5G118400, Prupe.5G120100, Prupe.5G120400, Prupe.5G123200,
Prupe.5G125500, Prupe.5G126900, Prupe.5G127600, Prupe.5G130100, Prupe.5G131400, Prupe.5G133200, Prupe.5G134300, Prupe.5G136400, Prupe.5G137200, Prupe.5G137500, Prupe.5G143900, Prupe.5G147500, Prupe.5G147600, Prupe.5G150800, Prupe.5G154500, Prupe.5G156800, Prupe.5G157100, Prupe.5G158000, Prupe.5G159200, Prupe.5G160700, Prupe.5G161800, Prupe.5G165200, Prupe.5G166500, Prupe.5G168700, Prupe.5G170600,
Prupe.5G173600, Prupe.5G173900, Prupe.5G174500, Prupe.5G175900, Prupe.5G179000, Prupe.5G179300, Prupe.5G183600, Prupe.5G183800, Prupe.5G184000, Prupe.5G184300, Prupe.5G184500, Prupe.5G188200, Prupe.5G189900, Prupe.5G190300, Prupe.5G191300, Prupe.5G194100, Prupe.5G198900, Prupe.5G199000, Prupe.5G199500, Prupe.5G199600, Prupe.5G200000, Prupe.5G202000, Prupe.5G202300, Prupe.5G205300, Prupe.5G205400,
Prupe.5G205600, Prupe.5G206700, Prupe.5G207300, Prupe.5G207400, Prupe.5G216000, Prupe.5G217400, Prupe.5G218300, Prupe.5G219300, Prupe.5G219400, Prupe.5G224800, Prupe.5G225400, Prupe.5G226300, Prupe.5G226600, Prupe.5G226700, Prupe.5G226800, Prupe.5G230500, Prupe.5G235900, Prupe.5G241100, Prupe.5G241200, Prupe.5G242000, Prupe.5G243100, Prupe.6G000100, Prupe.6G000900, Prupe.6G006700, Prupe.6G008500,
Prupe.6G008600, Prupe.6G010300, Prupe.6G014200, Prupe.6G015500, Prupe.6G018600, Prupe.6G019500, Prupe.6G019600, Prupe.6G019700, Prupe.6G021200, Prupe.6G022500, Prupe.6G024300, Prupe.6G026200, Prupe.6G026500, Prupe.6G026900, Prupe.6G027000, Prupe.6G027800, Prupe.6G031500, Prupe.6G031600, Prupe.6G034800, Prupe.6G037400, Prupe.6G038100, Prupe.6G038900, Prupe.6G039600, Prupe.6G040900, Prupe.6G042200,
Prupe.6G042400, Prupe.6G049500, Prupe.6G054700, Prupe.6G056800, Prupe.6G057300, Prupe.6G059800, Prupe.6G060400, Prupe.6G060700, Prupe.6G062300, Prupe.6G063300, Prupe.6G065800, Prupe.6G067200, Prupe.6G069500, Prupe.6G069600, Prupe.6G077000, Prupe.6G078300, Prupe.6G084800, Prupe.6G089700, Prupe.6G089800, Prupe.6G095900, Prupe.6G096900, Prupe.6G097000, Prupe.6G102000, Prupe.6G102100, Prupe.6G102400,
Prupe.6G102600, Prupe.6G102700, Prupe.6G104800, Prupe.6G107700, Prupe.6G110500, Prupe.6G111400, Prupe.6G111900, Prupe.6G113400, Prupe.6G116200, Prupe.6G119800, Prupe.6G120300, Prupe.6G120700, Prupe.6G124500, Prupe.6G129000, Prupe.6G130400, Prupe.6G130500, Prupe.6G137000, Prupe.6G137400, Prupe.6G138300, Prupe.6G141200, Prupe.6G141600, Prupe.6G142500, Prupe.6G142700, Prupe.6G143000, Prupe.6G144900,
Prupe.6G147500, Prupe.6G147600, Prupe.6G149700, Prupe.6G149800, Prupe.6G149900, Prupe.6G150700, Prupe.6G155100, Prupe.6G156400, Prupe.6G156500, Prupe.6G160300, Prupe.6G161100, Prupe.6G161800, Prupe.6G162000, Prupe.6G162500, Prupe.6G163400, Prupe.6G166200, Prupe.6G166500, Prupe.6G167300, Prupe.6G167500, Prupe.6G168500, Prupe.6G169700, Prupe.6G170300, Prupe.6G171600, Prupe.6G173700, Prupe.6G174100,
Prupe.6G176600, Prupe.6G178900, Prupe.6G180900, Prupe.6G181600, Prupe.6G181800, Prupe.6G181900, Prupe.6G183500, Prupe.6G183600, Prupe.6G184400, Prupe.6G186000, Prupe.6G186600, Prupe.6G187500, Prupe.6G191200, Prupe.6G192500, Prupe.6G194900, Prupe.6G198000, Prupe.6G198700, Prupe.6G200100, Prupe.6G200900, Prupe.6G201200, Prupe.6G201300, Prupe.6G204800, Prupe.6G204900, Prupe.6G207000, Prupe.6G207500,
Prupe.6G208600, Prupe.6G209300, Prupe.6G209800, Prupe.6G210600, Prupe.6G211200, Prupe.6G211400, Prupe.6G212000, Prupe.6G212700, Prupe.6G212900, Prupe.6G214300, Prupe.6G215500, Prupe.6G221300, Prupe.6G222600, Prupe.6G224300, Prupe.6G224400, Prupe.6G224800, Prupe.6G226900, Prupe.6G227400, Prupe.6G229700, Prupe.6G232900, Prupe.6G236500, Prupe.6G239000, Prupe.6G239200, Prupe.6G240300, Prupe.6G241900,
Prupe.6G243900, Prupe.6G249900, Prupe.6G250200, Prupe.6G252200, Prupe.6G253100, Prupe.6G256800, Prupe.6G258400, Prupe.6G260900, Prupe.6G262800, Prupe.6G262900, Prupe.6G263100, Prupe.6G264200, Prupe.6G267000, Prupe.6G268400, Prupe.6G269300, Prupe.6G272100, Prupe.6G276100, Prupe.6G277600, Prupe.6G278600, Prupe.6G280500, Prupe.6G282500, Prupe.6G283900, Prupe.6G284300, Prupe.6G285100, Prupe.6G285300,
Prupe.6G287000, Prupe.6G291600, Prupe.6G292000, Prupe.6G292500, Prupe.6G294200, Prupe.6G299000, Prupe.6G303100, Prupe.6G305000, Prupe.6G306800, Prupe.6G309900, Prupe.6G310000, Prupe.6G311000, Prupe.6G311200, Prupe.6G311700, Prupe.6G311800, Prupe.6G313500, Prupe.6G314100, Prupe.6G316000, Prupe.6G317000, Prupe.6G320000, Prupe.6G322400, Prupe.6G325400, Prupe.6G331400, Prupe.6G333200, Prupe.6G336800,
Prupe.6G339000, Prupe.6G340500, Prupe.6G340600, Prupe.6G341900, Prupe.6G343500, Prupe.6G346100, Prupe.6G349400, Prupe.6G350600, Prupe.6G351900, Prupe.6G352700, Prupe.6G355200, Prupe.6G355800, Prupe.6G357100, Prupe.6G357500, Prupe.6G357600, Prupe.6G361900, Prupe.6G364000, Prupe.6G364700, Prupe.7G004800, Prupe.7G007700, Prupe.7G008600, Prupe.7G012500, Prupe.7G012800, Prupe.7G014400, Prupe.7G015900,
Prupe.7G017200, Prupe.7G017500, Prupe.7G018500, Prupe.7G018700, Prupe.7G019100, Prupe.7G019800, Prupe.7G019900, Prupe.7G020800, Prupe.7G021100, Prupe.7G021200, Prupe.7G021900, Prupe.7G023400, Prupe.7G024100, Prupe.7G024700, Prupe.7G024900, Prupe.7G025000, Prupe.7G027800, Prupe.7G028600, Prupe.7G031700, Prupe.7G033000, Prupe.7G033500, Prupe.7G034400, Prupe.7G034700, Prupe.7G038700, Prupe.7G040700,
Prupe.7G044200, Prupe.7G044700, Prupe.7G047800, Prupe.7G048100, Prupe.7G051100, Prupe.7G053700, Prupe.7G056500, Prupe.7G057100, Prupe.7G057700, Prupe.7G058000, Prupe.7G058700, Prupe.7G059100, Prupe.7G060900, Prupe.7G062600, Prupe.7G064100, Prupe.7G066800, Prupe.7G069000, Prupe.7G070200, Prupe.7G071000, Prupe.7G072900, Prupe.7G073400, Prupe.7G074900, Prupe.7G077900, Prupe.7G078100, Prupe.7G079500,
Prupe.7G080000, Prupe.7G083100, Prupe.7G086300, Prupe.7G088300, Prupe.7G089200, Prupe.7G091200, Prupe.7G091800, Prupe.7G097800, Prupe.7G098300, Prupe.7G100200, Prupe.7G101700, Prupe.7G101900, Prupe.7G102200, Prupe.7G110700, Prupe.7G113200, Prupe.7G114200, Prupe.7G115300, Prupe.7G116500, Prupe.7G117100, Prupe.7G118400, Prupe.7G122900, Prupe.7G127400, Prupe.7G127800, Prupe.7G127900, Prupe.7G128800,
Prupe.7G129500, Prupe.7G130600, Prupe.7G130900, Prupe.7G131200, Prupe.7G133600, Prupe.7G135200, Prupe.7G136100, Prupe.7G140000, Prupe.7G141000, Prupe.7G142800, Prupe.7G143000, Prupe.7G144000, Prupe.7G144500, Prupe.7G151700, Prupe.7G153200, Prupe.7G153700, Prupe.7G156800, Prupe.7G160200, Prupe.7G160700, Prupe.7G161700, Prupe.7G162700, Prupe.7G162900, Prupe.7G164000, Prupe.7G164200, Prupe.7G165200,
Prupe.7G165900, Prupe.7G166500, Prupe.7G169000, Prupe.7G170700, Prupe.7G172700, Prupe.7G173100, Prupe.7G173200, Prupe.7G173400, Prupe.7G173800, Prupe.7G174200, Prupe.7G176900, Prupe.7G178000, Prupe.7G178800, Prupe.7G179200, Prupe.7G180800, Prupe.7G181800, Prupe.7G185000, Prupe.7G185300, Prupe.7G188100, Prupe.7G188800, Prupe.7G189600, Prupe.7G191200, Prupe.7G191400, Prupe.7G195100, Prupe.7G195400,
Prupe.7G195800, Prupe.7G196100, Prupe.7G199400, Prupe.7G202300, Prupe.7G210200, Prupe.7G211500, Prupe.7G212100, Prupe.7G212400, Prupe.7G214300, Prupe.7G217000, Prupe.7G219800, Prupe.7G219900, Prupe.7G222300, Prupe.7G222400, Prupe.7G224200, Prupe.7G224600, Prupe.7G225500, Prupe.7G226900, Prupe.7G227000, Prupe.7G227500, Prupe.7G234700, Prupe.7G235100, Prupe.7G235800, Prupe.7G236100, Prupe.7G237700,
Prupe.7G237800, Prupe.7G238800, Prupe.7G239100, Prupe.7G245300, Prupe.7G246400, Prupe.7G252000, Prupe.7G255700, Prupe.7G257000, Prupe.7G260100, Prupe.7G260200, Prupe.7G260700, Prupe.7G261100, Prupe.7G263300, Prupe.7G265300, Prupe.7G265900, Prupe.7G266000, Prupe.7G267300, Prupe.7G269300, Prupe.7G269500, Prupe.8G001000, Prupe.8G001100, Prupe.8G002700, Prupe.8G005900, Prupe.8G010500, Prupe.8G010900,
Prupe.8G013000, Prupe.8G013800, Prupe.8G013900, Prupe.8G014900, Prupe.8G015600, Prupe.8G016600, Prupe.8G016900, Prupe.8G018800, Prupe.8G020400, Prupe.8G022800, Prupe.8G023200, Prupe.8G023300, Prupe.8G023500, Prupe.8G027900, Prupe.8G028100, Prupe.8G029400, Prupe.8G029900, Prupe.8G030500, Prupe.8G036400, Prupe.8G038000, Prupe.8G038700, Prupe.8G039500, Prupe.8G044400, Prupe.8G044900, Prupe.8G046400,
Prupe.8G048500, Prupe.8G049700, Prupe.8G049900, Prupe.8G050900, Prupe.8G051000, Prupe.8G051100, Prupe.8G051500, Prupe.8G055000, Prupe.8G056700, Prupe.8G057500, Prupe.8G060500, Prupe.8G063200, Prupe.8G063800, Prupe.8G068000, Prupe.8G068500, Prupe.8G069300, Prupe.8G070800, Prupe.8G071000, Prupe.8G072100, Prupe.8G072500, Prupe.8G073000, Prupe.8G075400, Prupe.8G077700, Prupe.8G080000, Prupe.8G084100,
Prupe.8G084600, Prupe.8G084900, Prupe.8G086000, Prupe.8G089600, Prupe.8G090600, Prupe.8G092900, Prupe.8G093500, Prupe.8G094100, Prupe.8G094600, Prupe.8G095200, Prupe.8G095300, Prupe.8G096900, Prupe.8G097300, Prupe.8G098400, Prupe.8G098500, Prupe.8G100100, Prupe.8G101700, Prupe.8G111200, Prupe.8G111900, Prupe.8G112500, Prupe.8G112900, Prupe.8G116300, Prupe.8G119300, Prupe.8G119900, Prupe.8G125200,
Prupe.8G127100, Prupe.8G127400, Prupe.8G129500, Prupe.8G129600, Prupe.8G130000, Prupe.8G130400, Prupe.8G130500, Prupe.8G134200, Prupe.8G134700, Prupe.8G143700, Prupe.8G144300, Prupe.8G145100, Prupe.8G145200, Prupe.8G145400, Prupe.8G147200, Prupe.8G147600, Prupe.8G148200, Prupe.8G148300, Prupe.8G151300, Prupe.8G151400, Prupe.8G156500, Prupe.8G157400, Prupe.8G157600, Prupe.8G162700, Prupe.8G169000,
Prupe.8G173100, Prupe.8G174200, Prupe.8G174300, Prupe.8G177000, Prupe.8G178800, Prupe.8G181200, Prupe.8G181800, Prupe.8G181900, Prupe.8G182300, Prupe.8G182500, Prupe.8G184300, Prupe.8G184700, Prupe.8G186600, Prupe.8G187600, Prupe.8G189700, Prupe.8G192700, Prupe.8G193000, Prupe.8G193200, Prupe.8G194800, Prupe.8G196700, Prupe.8G198500, Prupe.8G200400, Prupe.8G203500, Prupe.8G204400, Prupe.8G205300,
Prupe.8G207800, Prupe.8G207900, Prupe.8G211400, Prupe.8G212500, Prupe.8G213400, Prupe.8G217200, Prupe.8G219800, Prupe.8G220200, Prupe.8G221600, Prupe.8G221700, Prupe.8G223600, Prupe.8G227600, Prupe.8G230700, Prupe.8G231500, Prupe.8G232800, Prupe.8G233800, Prupe.8G237000, Prupe.8G237200, Prupe.8G243400, Prupe.8G247900, Prupe.8G248000, Prupe.8G249800, Prupe.8G251700, Prupe.8G251900, Prupe.8G259300,
Prupe.8G259600, Prupe.8G259700, Prupe.8G260500, Prupe.8G261500, Prupe.8G262900, Prupe.8G263000, Prupe.8G263200, Prupe.8G267600, Prupe.8G270000, Prupe.8G271800, Prupe.I000800, Prupe.I001200, Prupe.I003100, Prupe.I003600, Prupe.I004100, Prupe.I005700
